Tetrahydrofolate interconversion in Oryza barthii

Class: One-carbon metabolism. Proteins placed by automatic annotation (unreviewed entries).

Member: glycine hydroxymethyltransferase (EC 2.1.2.1). Genes: OBART01G38980 (A0A0D3EWV9), OBART03G33470 (A0A0D3FNU0), OBART05G17450 (A0A0D3G7Y9), OBART11G12640 (A0A0D3HLJ4), OBART12G09570 (A0A0D3HTN0)
  (6R)-5,10-methylene-5,6,7,8-tetrahydrofolate + glycine + H2O = (6S)-5,6,7,8-tetrahydrofolate + L-serine [RHEA:15481]
Member: methylenetetrahydrofolate reductase (NADH) (EC 1.5.1.54); methylenetetrahydrofolate reductase [NAD(P)H] (EC 1.5.1.20). Genes: OBART03G38680 (A0A0D3FQL2)
  (6S)-5-methyl-5,6,7,8-tetrahydrofolate + NAD(+) = (6R)-5,10-methylene-5,6,7,8-tetrahydrofolate + NADH + H(+) [RHEA:19821]
Member: formate--tetrahydrofolate ligase (EC 6.3.4.3). Genes: OBART09G12110 (A0A0D3H7G9)
  (6S)-5,6,7,8-tetrahydrofolate + formate + ATP = (6R)-10-formyltetrahydrofolate + ADP + phosphate [RHEA:20221]
